Brochothrix campestris DSM 4712
===============================

Carbohydrate-active enzymes of this genome, by CAZy family (locus or protein name [GenBank protein]).
Taxonomy ID: 2757
Lineage: cellular organisms; Bacteria; Bacillati; Bacillota; Bacilli; Caryophanales; Listeriaceae; Brochothrix
Glycoside Hydrolases (GH) in 29 proteins; GlycosylTransferases (GT) in 16 proteins; Carbohydrate Esterases (CE) in 1 proteins; Auxiliary Activitys (AA) in 2 proteins; Carbohydrate-Binding Modules (CBM) in 9 proteins

GH1
  ACJYYY_10735 [XLM61483.1]
  ACJYYY_06795 [XLM60796.1]
  ACJYYY_07740 [XLM60981.1]
  ACJYYY_10590 [XLM61455.1]
  ACJYYY_10730 [XLM61482.1]
  ACJYYY_02350 [XLM62008.1]
  ACJYYY_09970 [XLM61340.1]
GH3
  ACJYYY_00755 [XLM61733.1]
  ACJYYY_00750 [XLM61732.1]
  ACJYYY_06925 [XLM60821.1]
GH13
  ACJYYY_01260 (TreC) [XLM61822.1]
  ACJYYY_04810 [XLM62471.1]
  ACJYYY_02470 [XLM62032.1]
GH25+CBM50
  ACJYYY_02285 [XLM61995.1]
GH29
  ACJYYY_02355 [XLM62009.1]
GH38
  ACJYYY_06880 [XLM60813.1]
  ACJYYY_04915 [XLM62490.1]
GH65
  ACJYYY_04795 [XLM62468.1]
GH73
  ACJYYY_08195 [XLM61026.1]
  ACJYYY_10680 [XLM61472.1]
GH85
  ACJYYY_04925 [XLM62492.1]
GH92
  ACJYYY_06865 [XLM60810.1]
GH125
  ACJYYY_06875 [XLM60812.1]
GH170
  ACJYYY_10565 [XLM61450.1]
  ACJYYY_00775 [XLM61737.1]
GHnc
  ACJYYY_05875 [XLM60624.1]
  ACJYYY_06430 [XLM60730.1]
GT2
  ACJYYY_10935 [XLM61521.1]
  ACJYYY_10925 [XLM61519.1]
  ACJYYY_04845 [XLM62477.1]
GT4
  ACJYYY_05825 [XLM60614.1]
  ACJYYY_10690 [XLM61474.1]
  ACJYYY_03490 (fragment) [XLM62218.1]
  ACJYYY_05820 [XLM60613.1]
  ACJYYY_10675 [XLM61471.1]
GT4+GT4
  ACJYYY_05840 [XLM60617.1]
GT26
  ACJYYY_01025 [XLM62662.1]
GT28
  ACJYYY_03880 (MurG) [XLM62293.1]
GT51
  ACJYYY_07550 [XLM60944.1]
  ACJYYY_09520 [XLM61259.1]
GT119
  ACJYYY_03620 [XLM62243.1]
  ACJYYY_02500 [XLM62038.1]
  ACJYYY_03775 [XLM62273.1]
CE9
  ACJYYY_05185 (NagA) [XLM62540.1]
AA10+CBM12
  ACJYYY_07295 [XLM60894.1]
AA10+CBM12+CBM12
  ACJYYY_10990 [XLM61530.1]
CBM34+GH13
  ACJYYY_02465 [XLM62031.1]
CBM50
  ACJYYY_08555 [XLM61088.1]
  ACJYYY_05245 [XLM62551.1]
CBM50+CBM50
  ACJYYY_10320 [XLM61403.1]
CBM50+CBM50+CBM50+CBM50
  ACJYYY_10010 [XLM61348.1]
CBM50+GH73+CBM50+CBM50+CBM50
  ACJYYY_04860 [XLM62480.1]